ADP-L-glycero-beta-D-manno-heptose biosynthesis in Gemmata massiliana

Class: Nucleotide-sugar biosynthesis. Proteins placed by automatic annotation (unreviewed entries).

Sub-pathway: ADP-L-glycero-beta-D-manno-heptose from D-glycero-beta-D-manno-heptose 7-phosphate
Step 3 of 4: D-glycero-beta-D-manno-heptose 1-phosphate adenylyltransferase (EC 2.7.7.70); D-glycero-beta-D-manno-heptose-7-phosphate kinase (EC 2.7.1.167). Genes: hldE (SOIL9_08160, A0A6P2D8R4)
  D-glycero-beta-D-manno-heptose 1-phosphate + ATP + H(+) = ADP-D-glycero-beta-D-manno-heptose + diphosphate [RHEA:27465]
  D-glycero-beta-D-manno-heptose 7-phosphate + ATP = D-glycero-beta-D-manno-heptose 1,7-bisphosphate + ADP + H(+) [RHEA:27473]
Step 4 of 4: ADP-glyceromanno-heptose 6-epimerase (EC 5.1.3.20). Genes: hldD (SOIL9_08050, A0A6P2D7Y8)
  ADP-D-glycero-beta-D-manno-heptose = ADP-L-glycero-beta-D-manno-heptose [RHEA:17577]
